Pathway: Cyanoamino acid metabolism - Actinomyces lilanjuaniae
KEGG pathway alil00460
Organism: Actinomyces lilanjuaniae (Prokaryotes > Bacteria > Actinomycetota > Actinomyces)
Projected from a reference pathway through KEGG orthologs, so not all of it need apply to this organism.
Only part of this genome's gene assignments is listed here.
Class: Metabolism > Metabolism of other amino acids

## Reactions
- Dhurrin => (S)-4-Hydroxymandelonitrile. Dhurrin + H2O <=> (S)-4-Hydroxymandelonitrile + beta-D-Glucose (R10035, EC 3.2.1.21). Catalysed by beta-glucosidase: D5R93_07880.
- Prunasin => Mandelonitrile. Prunasin + H2O <=> Mandelonitrile + D-Glucose (R02558, EC 3.2.1.21). Catalysed by beta-glucosidase: D5R93_07880.
- Amygdalin => Prunasin. Prunasin + D-Glucose <=> Amygdalin + H2O (R02985, EC 3.2.1.21). Catalysed by beta-glucosidase: D5R93_07880.
- Lotaustralin => (2R)-2-Hydroxy-2-methylbutanenitrile. Lotaustralin + H2O <=> (2R)-2-Hydroxy-2-methylbutanenitrile + beta-D-Glucose (R10039, EC 3.2.1.21). Catalysed by beta-glucosidase: D5R93_07880.
- Linamarin => Acetone cyanohydrin. Linamarin + H2O <=> Acetone cyanohydrin + beta-D-Glucose (R10040, EC 3.2.1.21). Catalysed by beta-glucosidase: D5R93_07880.
